Glutathione metabolism in Sphingobacterium siyangense

Class: Sulfur metabolism. Proteins placed by automatic annotation (unreviewed entries).

Member: glutathione gamma-glutamate hydrolase (EC 3.4.19.13); gamma-glutamyltransferase (EC 2.3.2.2). Genes: BCY89_21440 (A0A420G721)
  an S-substituted glutathione + H2O = an S-substituted L-cysteinylglycine + L-glutamate [RHEA:59468]
  an N-terminal (5-L-glutamyl)-[peptide] + an alpha-amino acid = 5-L-glutamyl amino acid + an N-terminal L-alpha-aminoacyl-[peptide] [RHEA:23904]
  glutathione + H2O = L-cysteinylglycine + L-glutamate [RHEA:28807]
